Sulfur metabolism - Vagococcus zengguangii
KEGG pathway vao00920
Organism: Vagococcus zengguangii (Prokaryotes > Bacteria > Bacilli > Vagococcus)
Derived from the reference map by orthology, which does not show that the pathway is active here.
Only part of this genome's gene assignments is listed here.
Class: Metabolism > Energy metabolism

Sulfur is an essential element for life and the metabolism of organic sulfur compounds plays an important role in the global sulfur cycle. Sulfur occurs in various oxidation states ranging from +6 in sulfate to -2 in sulfide (H2S). Sulfate reduction can occur in both an energy consuming assimilatory pathway and an energy producing dissimilatory pathway. The assimilatory pathway, which is found in a wide range of organisms, produces reduced sulfur compounds for the biosynthesis of S-containing amino acids and does not lead to direct excretion of sulfide. In the dissimilatory pathway, which is restricted to obligatory anaerobic bacterial and archaeal lineages, sulfate (or sulfur) is the terminal electron acceptor of the respiratory chain producing large quantities of inorganic sulfide. Both pathways start from the activation of sulfate by reaction with ATP to form adenylyl sulfate (APS). In the assimilatory pathway APS is converted to 3'-phosphoadenylyl sulfate (PAPS) and then reduced to sulfite, and sulfite is further reduced to sulfide by the assimilatory sulfite reductase. In the dissimilatory pathway APS is directly reduced to sulfite, and sulfite is further reduced to sulfide by the dissimilatory sulfite reductase. The capacity for oxidation of sulfur is quite widespread among bacteria and archaea, comprising phototrophs and chemolithoautotrophs. The SOX (sulfur-oxidation) system is a well-known sulfur oxidation pathway and is found in both photosynthetic and non-photosynthetic sulfur-oxidizing bacteria. Green sulfur bacteria and purple sulfur bacteria carry out anoxygenic photosynthesis with reduced sulfur compounds such as sulfide and elemental sulfur, as well as thiosulfate (in some species with the SOX system), as the electron donor for photoautotrophic growth. In some chemolithoautotrophic sulfur oxidizers (such as Thiobacillus denitrificans), it has been suggested that dissimilatory sulfur reduction enzymes operate in the reverse direction, forming a sulfur oxidation pathway from sulfite to APS and then to sulfate.

Cysteine biosynthesis, serine => cysteine (module M00021, complete in this genome)
Step 1: L-Serine => O-Acetyl-L-serine. L-Serine + Acetyl-CoA <=> O-Acetyl-L-serine + CoA (R00586, EC 2.3.1.30). Catalysed by serine O-acetyltransferase: cysE (FA707_10095).
Step 2: O-Acetyl-L-serine + Hydrogen sulfide => L-Cysteine. O-Acetyl-L-serine + Hydrogen sulfide <=> L-Cysteine + Acetate (R00897, EC 2.5.1.47). Catalysed by cysteine synthase: cysK (FA707_03880).

Modules complete in this genome
- Cysteine biosynthesis, serine => cysteine (M00021)
